Pathway: Arginine and proline metabolism - Deinococcus deserti
KEGG pathway ddr00330
Organism: Deinococcus deserti (Prokaryotes > Bacteria > Deinococcota > Deinococcus)
Genes are placed on KEGG's reference pathway by orthology. The organism may not use every step.
Class: Metabolism > Amino acid metabolism

[Proline metabolism (module M00972, complete in this genome)]
Step 1: L-Ornithine <=> L-Glutamate 5-semialdehyde. L-Ornithine + 2-Oxoglutarate <=> L-Glutamate 5-semialdehyde + L-Glutamate (R00667, EC 2.6.1.13). Catalysed by ornithine--oxo-acid transaminase: Deide_2p01410.
Step 2: L-Glutamate 5-semialdehyde <=> (S)-1-Pyrroline-5-carboxylate. L-Glutamate 5-semialdehyde <=> (S)-1-Pyrroline-5-carboxylate + H2O (R03314). Non-enzymatic.
Step 3: (S)-1-Pyrroline-5-carboxylate <=> L-Proline. L-Proline + NAD+ <=> (S)-1-Pyrroline-5-carboxylate + NADH + H+ (R01248, EC 1.5.1.2). Catalysed by pyrroline-5-carboxylate reductase: Deide_13780. Alternatively: L-Proline + NADP+ <=> (S)-1-Pyrroline-5-carboxylate + NADPH + H+ (R01251, EC 1.5.1.2). Catalysed by pyrroline-5-carboxylate reductase: Deide_13780.
Step 4: L-Proline => (S)-1-Pyrroline-5-carboxylate. L-Proline + Quinone <=> (S)-1-Pyrroline-5-carboxylate + Hydroquinone (R01253, EC 1.5.5.2). Catalysed by proline dehydrogenase: Deide_13840.

[Proline biosynthesis, glutamate => proline (module M00015, complete in this genome)]
Step 1: L-Glutamate => L-Glutamyl 5-phosphate. ATP + L-Glutamate <=> ADP + L-Glutamyl 5-phosphate (R00239, EC 2.7.2.11). Catalysed by glutamate 5-kinase: proB (Deide_13320).
Step 2: L-Glutamyl 5-phosphate => L-Glutamate 5-semialdehyde. L-Glutamate 5-semialdehyde + Orthophosphate + NADP+ <=> L-Glutamyl 5-phosphate + NADPH + H+ (R03313, EC 1.2.1.41). Catalysed by glutamate-5-semialdehyde dehydrogenase: Deide_09410.
Step 3: L-Glutamate 5-semialdehyde <=> (S)-1-Pyrroline-5-carboxylate. L-Glutamate 5-semialdehyde <=> (S)-1-Pyrroline-5-carboxylate + H2O (R03314). Non-enzymatic.
Step 4: (S)-1-Pyrroline-5-carboxylate <=> L-Proline. Reaction R01251 (Deide_13780), as in step 3 of module M00972.

[GABA biosynthesis, eukaryotes, putrescine => GABA (module M00135, partly present)]
Step 1: Putrescine => N-Acetylputrescine. Reaction R01156. No gene is listed for this step.
Step 2: N-Acetylputrescine => N4-Acetylaminobutanal. N-Acetylputrescine + H2O + Oxygen <=> N4-Acetylaminobutanal + Ammonia + Hydrogen peroxide (R04025, EC 1.4.3.4). Catalysed by monoamine oxidase: Deide_2p01780.
Step 3: N4-Acetylaminobutanal => 4-Acetamidobutanoate. N4-Acetylaminobutanal + NAD+ + H2O <=> 4-Acetamidobutanoate + NADH + H+ (R05050, EC 1.2.1.3). Catalysed by aldehyde dehydrogenase (NAD+): Deide_21140, Deide_2p00500.
Step 4: 4-Acetamidobutanoate => 4-Aminobutanoate. Reaction R01987. No gene is listed for this step.

[Further reactions]
L-Arginine => Agmatine. L-Arginine <=> Agmatine + CO2 (R00566, EC 4.1.1.19). Catalysed by arginine decarboxylase: speA (Deide_04410).
L-Glutamate 5-semialdehyde => L-Glutamate. L-Glutamate 5-semialdehyde + NADP+ + H2O <=> L-Glutamate + NADPH + H+ (R13148, EC 1.2.1.88). Catalysed by 1-pyrroline-5-carboxylate dehydrogenase: Deide_13670, Deide_13850.
L-Arginine => L-Ornithine. L-Arginine + H2O <=> L-Ornithine + Urea (R00551, EC 3.5.3.1). Catalysed by arginase: rocF (Deide_02960).
N(omega)-Hydroxyarginine => Nitric oxide. 2 N(omega)-Hydroxyarginine + Reduced flavodoxin + 2 Oxygen <=> 2 L-Citrulline + 2 Nitric oxide + Oxidized flavodoxin + 2 H2O (R11713, EC 1.14.14.47). Catalysed by nitric-oxide synthase, bacterial: Deide_13130.
4-Guanidinobutanamide => 4-Guanidinobutanoate. 4-Guanidinobutanamide + H2O <=> 4-Guanidinobutanoate + Ammonia (R03180, EC 3.5.1.4). Catalysed by amidase: Deide_11160, Deide_1p01540.
4-Guanidinobutanoate <=> 4-Aminobutanoate. 4-Guanidinobutanoate + H2O <=> 4-Aminobutanoate + Urea (R01990, EC 3.5.3.7). Catalysed by guanidinobutyrase: Deide_15240.
L-Arginine => N(omega)-Hydroxyarginine. 2 L-Arginine + 2 Reduced flavodoxin + 2 Oxygen <=> 2 N(omega)-Hydroxyarginine + 2 Oxidized flavodoxin + 2 H2O (R11712, EC 1.14.14.47). Catalysed by nitric-oxide synthase, bacterial: Deide_13130.
Agmatine => N-Carbamoylputrescine. Agmatine + H2O <=> N-Carbamoylputrescine + Ammonia (R01416, EC 3.5.3.12). Catalysed by agmatine deiminase: Deide_22800.
N-Carbamoylputrescine => Putrescine. N-Carbamoylputrescine + H2O <=> Putrescine + CO2 + Ammonia (R01152, EC 3.5.1.53). Catalysed by N-carbamoylputrescine amidase: Deide_22900.
4-Aminobutyraldehyde => 4-Aminobutanoate. 4-Aminobutyraldehyde + NADP+ + H2O <=> 4-Aminobutanoate + NADPH + H+ (R01986, EC 1.2.1.3). Catalysed by aldehyde dehydrogenase (NAD+): Deide_21140, Deide_2p00500.
4-Aminobutyraldehyde => 4-Aminobutanoate. 4-Aminobutyraldehyde + NAD+ + H2O <=> 4-Aminobutanoate + NADH + H+ (R02549, EC 1.2.1.3). Catalysed by aldehyde dehydrogenase (NAD+): Deide_21140, Deide_2p00500.
Agmatine => N1-[(S)-3-amino-3-carboxypropyl]agmatine. N1-[(S)-3-amino-3-carboxypropyl]agmatine + NADP+ + H2O <=> Agmatine + L-Aspartate 4-semialdehyde + NADPH + H+ (R13291, EC 1.5.1.55). Catalysed by carboxyaminopropylagmatine dehydrogenase: Deide_08910.
N1-[(S)-3-amino-3-carboxypropyl]agmatine => N1-(3-Aminopropyl)agmatine. N1-[(S)-3-amino-3-carboxypropyl]agmatine <=> N1-(3-Aminopropyl)agmatine + CO2 (R13284, EC 4.1.1.127). Catalysed by carboxyaminopropylagmatine decarboxylase: Deide_08140.
Creatinine <=> Creatine. Creatinine + H2O <=> Creatine (R01884, EC 3.5.2.10). Catalysed by creatinine amidohydrolase: Deide_02870, Deide_3p00630.
L-Glutamate 5-semialdehyde => L-Glutamate. L-Glutamate 5-semialdehyde + NAD+ + H2O <=> L-Glutamate + NADH + H+ (R00245, EC 1.2.1.88). Catalysed by 1-pyrroline-5-carboxylate dehydrogenase: Deide_13670, Deide_13850.
(S)-1-Pyrroline-5-carboxylate => L-Glutamate. (S)-1-Pyrroline-5-carboxylate + NAD+ + 2 H2O <=> L-Glutamate + NADH + H+ (R00707, EC 1.2.1.88). Catalysed by 1-pyrroline-5-carboxylate dehydrogenase: Deide_13670, Deide_13850.
L-1-Pyrroline-3-hydroxy-5-carboxylate => Hydroxyproline. Hydroxyproline + NAD+ <=> L-1-Pyrroline-3-hydroxy-5-carboxylate + NADH + H+ (R03291, EC 1.5.1.2). Catalysed by pyrroline-5-carboxylate reductase: Deide_13780.
L-1-Pyrroline-3-hydroxy-5-carboxylate => Hydroxyproline. Hydroxyproline + NADP+ <=> L-1-Pyrroline-3-hydroxy-5-carboxylate + NADPH + H+ (R03293, EC 1.5.1.2). Catalysed by pyrroline-5-carboxylate reductase: Deide_13780.
L-4-Hydroxyglutamate semialdehyde => L-erythro-4-Hydroxyglutamate. L-erythro-4-Hydroxyglutamate + NADH + H+ <=> L-4-Hydroxyglutamate semialdehyde + NAD+ + H2O (R05051, EC 1.2.1.88). Catalysed by 1-pyrroline-5-carboxylate dehydrogenase: Deide_13670, Deide_13850.
L-erythro-4-Hydroxyglutamate => (4R)-4-Hydroxy-2-oxoglutarate. L-erythro-4-Hydroxyglutamate + 2-Oxoglutarate <=> (4R)-4-Hydroxy-2-oxoglutarate + L-Glutamate (R05052, EC 2.6.1.1). Catalysed by aspartate aminotransferase: Deide_14530.
L-1-Pyrroline-3-hydroxy-5-carboxylate => L-erythro-4-Hydroxyglutamate. L-1-Pyrroline-3-hydroxy-5-carboxylate + NAD+ + 2 H2O <=> L-erythro-4-Hydroxyglutamate + NADH + H+ (R04444, EC 1.2.1.88). Catalysed by 1-pyrroline-5-carboxylate dehydrogenase: Deide_13670, Deide_13850.
L-1-Pyrroline-3-hydroxy-5-carboxylate => L-erythro-4-Hydroxyglutamate. L-1-Pyrroline-3-hydroxy-5-carboxylate + NADP+ + 2 H2O <=> L-erythro-4-Hydroxyglutamate + NADPH + H+ (R04445, EC 1.2.1.88). Catalysed by 1-pyrroline-5-carboxylate dehydrogenase: Deide_13670, Deide_13850.
1-Pyrroline-2-carboxylate => L-Proline. L-Proline + NAD+ <=> 1-Pyrroline-2-carboxylate + NADH + H+ (R01246, EC 1.5.1.1). Catalysed by 1-piperideine-2-carboxylate/1-pyrroline-2-carboxylate reductase [NAD(P)H]: Deide_3p02181.
1-Pyrroline-2-carboxylate => L-Proline. L-Proline + NADP+ <=> 1-Pyrroline-2-carboxylate + NADPH + H+ (R01249, EC 1.5.1.1). Catalysed by 1-piperideine-2-carboxylate/1-pyrroline-2-carboxylate reductase [NAD(P)H]: Deide_3p02181.
Peptide => L-Proline. Peptide + H2O <=> L-Proline + Peptide (R00135, EC 3.4.11.5). Catalysed by proline iminopeptidase: Deide_19220, pip (Deide_3p00820), Deide_3p01670, Deide_3p01730.

[Modules complete in this genome]
Proline biosynthesis, glutamate => proline (M00015)
Proline degradation, proline => glutamate (M00970)
Proline metabolism (M00972)
